Organism: Brevibacterium marinum. Proteins placed by automatic annotation (unreviewed entries).

Sub-pathway: N(2)-acetyl-L-ornithine from L-glutamate
Step 1 of 4: amino-acid N-acetyltransferase (EC 2.3.1.1); glutamate N-acetyltransferase (EC 2.3.1.35). Genes: argJ (BKA07_002122, A0A846S8E9)
  L-glutamate + acetyl-CoA = N-acetyl-L-glutamate + CoA + H(+) [RHEA:24292]
  N(2)-acetyl-L-ornithine + L-glutamate = N-acetyl-L-glutamate + L-ornithine [RHEA:15349]
Step 2 of 4: acetylglutamate kinase (EC 2.7.2.8). Genes: argB (BKA07_002123, A0A846S217)
  N-acetyl-L-glutamate + ATP = N-acetyl-L-glutamyl 5-phosphate + ADP [RHEA:14629]
Step 3 of 4: N-acetyl-gamma-glutamyl-phosphate reductase (EC 1.2.1.38). Genes: argC (BKA07_002121, A0A846RYS0)
  N-acetyl-L-glutamate 5-semialdehyde + phosphate + NADP(+) = N-acetyl-L-glutamyl 5-phosphate + NADPH + H(+) [RHEA:21588]

Sub-pathway: carbamoyl phosphate from bicarbonate
Step 1 of 1: carbamoyl-phosphate synthase (glutamine-hydrolyzing) (EC 6.3.5.5). Genes: carA (BKA07_002590, A0A846S1J0)
  hydrogencarbonate + L-glutamine + 2 ATP + H2O = carbamoyl phosphate + L-glutamate + 2 ADP + phosphate + 2 H(+) [RHEA:18633]
  L-glutamine + H2O = L-glutamate + NH4(+) [RHEA:15889]
Step 1 of 1: carbamoyl-phosphate synthase (glutamine-hydrolyzing) (EC 6.3.5.5); carbamoyl-phosphate synthase (ammonia) (EC 6.3.4.16). Genes: carB (BKA07_002589, A0A846RTW1)
  hydrogencarbonate + L-glutamine + 2 ATP + H2O = carbamoyl phosphate + L-glutamate + 2 ADP + phosphate + 2 H(+) [RHEA:18633]
  hydrogencarbonate + NH4(+) + 2 ATP = carbamoyl phosphate + 2 ADP + phosphate + 2 H(+) [RHEA:18029]

Sub-pathway: L-arginine from L-ornithine and carbamoyl phosphate
Step 2 of 3: argininosuccinate synthase (EC 6.3.4.5). Genes: argG (BKA07_001126, A0A846S1Q9)
  L-citrulline + L-aspartate + ATP = 2-(N(omega)-L-arginino)succinate + AMP + diphosphate + H(+) [RHEA:10932]
Step 3 of 3: argininosuccinate lyase (EC 4.3.2.1). Genes: argH (BKA07_002127, A0A846S6M7)
  2-(N(omega)-L-arginino)succinate = fumarate + L-arginine [RHEA:24020]

Not placed at a step:
Other members. Genes: argR (BKA07_002126, A0A846S4T4)

Pathway: L-arginine biosynthesis (amino-acid biosynthesis) in Brevibacterium marinum.
